Tetrahydrofolate biosynthesis in Cylindrobasidium torrendii FP15055 ss-10

Class: Cofactor biosynthesis. Proteins placed by automatic annotation (unreviewed entries).

Sub-pathway: 4-aminobenzoate from chorismate
Step 1 of 2: aminodeoxychorismate synthase (EC 2.6.1.85). Genes: CYLTODRAFT_422758 (A0A0D7BAH0)
  chorismate + L-glutamine = 4-amino-4-deoxychorismate + L-glutamate [RHEA:11672]

Sub-pathway: 7,8-dihydrofolate from 2-amino-4-hydroxy-6-hydroxymethyl-7,8-dihydropteridine diphosphate and 4-aminobenzoate
Step 1 of 2: dihydropteroate synthase (EC 2.5.1.15); 2-amino-4-hydroxy-6-hydroxymethyldihydropteridine diphosphokinase (EC 2.7.6.3). Genes: CYLTODRAFT_490611 (A0A0D7BD54)
  (7,8-dihydropterin-6-yl)methyl diphosphate + 4-aminobenzoate = 7,8-dihydropteroate + diphosphate [RHEA:19949]
  6-hydroxymethyl-7,8-dihydropterin + ATP = (7,8-dihydropterin-6-yl)methyl diphosphate + AMP + H(+) [RHEA:11412]

Not placed at a step:
Other members. Genes: CYLTODRAFT_401404 (A0A0D7B5N5)
